Organism: Phellinidium pouzarii. Proteins placed by automatic annotation (unreviewed entries).

Sub-pathway: protein N(6)-(lipoyl)lysine from octanoyl-[acyl-carrier-protein]
Step 2 of 2: lipoyl synthase (EC 2.8.1.8). Genes: EW145_g3259 (A0A4S4L898)
  [[Fe-S] cluster scaffold protein carrying a second [4Fe-4S](2+) cluster] + N(6)-octanoyl-L-lysyl-[protein] + 2 oxidized [2Fe-2S]-[ferredoxin] + 2 S-adenosyl-L-methionine + 4 H(+) = [[Fe-S] cluster scaffold protein] + N(6)-[(R)-dihydrolipoyl]-L-lysyl-[protein] + 4 Fe(3+) + 2 hydrogen sulfide + 2 5'-deoxyadenosine + 2 L-methionine + 2 reduced [2Fe-2S]-[ferredoxin] [RHEA:16585]

Pathway: protein lipoylation via endogenous pathway (protein modification) in Phellinidium pouzarii.
